MapMan bin: Coenzyme metabolism > iron-sulfur cluster assembly machinery > plastidial SUF system > assembly phase > SUF-BCD scaffold complex > component SUF-D
Species: Lactuca sativa
Database: MapMan bin assignment (PLAZA 5.0)
Identifier: 7.11.1.1.1.3
Parent bin: Coenzyme metabolism > iron-sulfur cluster assembly machinery > plastidial SUF system > assembly phase > SUF-BCD scaffold complex

Genes assigned to this bin (1):
- Lsat_1_v5_gn_3_16601
